Pyrimidine degradation in Nocardioides JS614

Genome GCF_000015265.1 (Actinomycetota); 7 of 7 orthologous groups present.

- SsuD, Pyrimidine monooxygenase RutA (COG2141; EC 1.14.99.46): NOCA_RS00640 (WP_011751541.1, 311 aa), NOCA_RS05525 (WP_011754284.1, 308 aa), NOCA_RS05540 (WP_011754287.1, 360 aa), NOCA_RS05715 (WP_011754321.1, 293 aa), NOCA_RS05750 (WP_011754328.1, 356 aa), NOCA_RS07480 (WP_011754661.1, 281 aa), NOCA_RS09655 (WP_011755090.1, 333 aa), NOCA_RS12525 (WP_011755637.1, 345 aa), NOCA_RS13175 (WP_041546533.1, 307 aa), NOCA_RS14635 (WP_011756041.1, 374 aa), NOCA_RS15075 (WP_011756126.1, 298 aa), NOCA_RS15320 (WP_011756174.1, 352 aa), NOCA_RS16705 (WP_011756441.1, 338 aa), NOCA_RS18570 (WP_011756810.1, 308 aa), NOCA_RS18575 (WP_011756811.1, 726 aa), NOCA_RS19770 (WP_011757043.1, 342 aa), NOCA_RS19830 (WP_083768207.1, 217 aa), NOCA_RS19840 (WP_011757058.1, 319 aa), NOCA_RS21095 (WP_238383378.1, 347 aa), NOCA_RS22035 (WP_011757491.1, 344 aa), NOCA_RS22475 (WP_083768230.1, 256 aa), NOCA_RS23595 (WP_041546884.1, 292 aa)
  (1) uracil + FMNH2 + NADH + O2 = (Z)-3-ureidoacrylate + FMN + NAD(+) + H2O + H(+). (2) thymine + FMNH2 + NADH + O2 = (Z)-2-methylureidoacrylate + FMN + NAD(+) + H2O + H(+)
- PncA, Ureidoacrylate amidohydrolase (COG1335; EC 3.5.1.110): NOCA_RS02415 (WP_011753697.1, 198 aa), NOCA_RS07990 (WP_011754763.1, 194 aa), NOCA_RS11980 (WP_011755533.1, 214 aa), NOCA_RS17720 (WP_011756643.1, 250 aa)
  (1) (Z)-3-ureidoacrylate + H2O + H(+) = (Z)-3-aminoacrylate + NH4(+) + CO2. (2) (Z)-2-methylureidoacrylate + H2O + H(+) = (Z)-2-methylaminoacrylate + NH4(+) + CO2
- RidA, Enamine deaminase RidA (COG0251; EC 3.5.99.10): NOCA_RS03105 (WP_011753831.1, 154 aa), NOCA_RS10760 (WP_011755303.1, 115 aa), NOCA_RS13285 (WP_011755782.1, 127 aa), NOCA_RS22050 (WP_011757494.1, 405 aa), NOCA_RS28525 (WP_274378265.1, 203 aa)
  (1) 2-iminobutanoate + H2O = 2-oxobutanoate + NH4(+). (2) 2-iminopropanoate + H2O = pyruvate + NH4(+)
- NfnB, Malonic semialdehyde reductase (COG0778; EC 1.1.1.298): NOCA_RS05460 (WP_011754271.1, 230 aa), NOCA_RS05500 (WP_274378282.1, 211 aa), NOCA_RS06685 (WP_011754503.1, 226 aa), NOCA_RS14555 (WP_011756025.1, 236 aa), NOCA_RS18735 (WP_011756841.1, 222 aa), NOCA_RS23685 (WP_011757814.1, 211 aa)
  3-hydroxypropanoate + NADP(+) = 3-oxopropanoate + NADPH + H(+)
- YdfG, 3-hydroxy acid dehydrogenase (COG4221; 1.1.1.298;EC 1.1.1.381): NOCA_RS03480 (WP_011753903.1, 248 aa), NOCA_RS18470 (WP_011756792.1, 218 aa), NOCA_RS21970 (WP_011757478.1, 248 aa), NOCA_RS22160 (WP_011757515.1, 234 aa)
  3-hydroxypropanoate + NADP(+) = 3-oxopropanoate + NADPH + H(+); L-allo-threonine + NADP(+) = aminoacetone + CO2 + NADPH
- RutF, NADH-flavin reductase (COG1853; EC 1.5.1.42): NOCA_RS02515 (WP_011753717.1, 393 aa), NOCA_RS15530 (WP_238383356.1, 216 aa), NOCA_RS17205 (WP_011756539.1, 167 aa)
  FMNH2 + NAD(+) = FMN + NADH + 2 H(+)
- UraA, Xanthine/uracil permease (COG2233): NOCA_RS08935 (WP_197687695.1, 485 aa)
